L-leucine biosynthesis in Arsukibacterium tuosuense

Class: Amino-acid biosynthesis. Proteins placed by automatic annotation (unreviewed entries).

Sub-pathway: L-leucine from 3-methyl-2-oxobutanoate
Step 1 of 4: 2-isopropylmalate synthase (EC 2.3.3.13). Genes: leuA (SAMN06297280_1525, A0A285IP70)
  3-methyl-2-oxobutanoate + acetyl-CoA + H2O = (2S)-2-isopropylmalate + CoA + H(+) [RHEA:21524]
Step 2 of 4: 3-isopropylmalate dehydratase (EC 4.2.1.33). Genes: leuC (SAMN06297280_1523, A0A285IP10), leuD (SAMN06297280_1522, A0A285IP24)
  (2R,3S)-3-isopropylmalate = (2S)-2-isopropylmalate [RHEA:32287]
Step 3 of 4: 3-isopropylmalate dehydrogenase (EC 1.1.1.85). Genes: leuB (SAMN06297280_1524, A0A285IP43)
  (2R,3S)-3-isopropylmalate + NAD(+) = 4-methyl-2-oxopentanoate + CO2 + NADH [RHEA:32271]
Step 4 of 4: branched-chain-amino-acid transaminase (EC 2.6.1.42). Genes: SAMN06297280_3370 (A0A285JDN4)
  L-isoleucine + 2-oxoglutarate = (S)-3-methyl-2-oxopentanoate + L-glutamate [RHEA:24801]
  L-leucine + 2-oxoglutarate = 4-methyl-2-oxopentanoate + L-glutamate [RHEA:18321]
  L-valine + 2-oxoglutarate = 3-methyl-2-oxobutanoate + L-glutamate [RHEA:24813]
